Glycogen metabolism in Camelus dromedarius

Class: Glycan biosynthesis. Proteins placed by automatic annotation (unreviewed entries).

Other members. Genes: Cadr_000003636 (A0A5N4C0Q3), Cadr_000003149 (A0A5N4C455), Cadr_000003148 (A0A5N4C477), Cadr_000003147 (A0A5N4C5J5)
